L-isoleucine biosynthesis in Debaryomyces fabryi

Class: Amino-acid biosynthesis. Proteins placed by automatic annotation (unreviewed entries).

Sub-pathway: 2-oxobutanoate from L-threonine
Step 1 of 1: threonine ammonia-lyase (EC 4.3.1.19). Genes: AC631_01588 (A0A0V1Q2A2)
  L-threonine = 2-oxobutanoate + NH4(+) [RHEA:22108]

Sub-pathway: L-isoleucine from 2-oxobutanoate
Step 1 of 4: acetolactate synthase (EC 2.2.1.6). Genes: AC631_02984 (A0A0V1PYD9)
  2 pyruvate + H(+) = (2S)-2-acetolactate + CO2 [RHEA:25249]
Step 2 of 4: ketol-acid reductoisomerase (NADP(+)) (EC 1.1.1.86); ketol-acid reductoisomerase [NAD(P)(+)] (EC 1.1.1.383). Genes: AC631_05179 (A0A0V1PS32)
  (2R)-2,3-dihydroxy-3-methylbutanoate + NADP(+) = (2S)-2-acetolactate + NADPH + H(+) [RHEA:22068]
  (2R,3R)-2,3-dihydroxy-3-methylpentanoate + NADP(+) = (S)-2-ethyl-2-hydroxy-3-oxobutanoate + NADPH + H(+) [RHEA:13493]
Step 3 of 4: dihydroxy-acid dehydratase (EC 4.2.1.9). Genes: AC631_05172 (A0A0V1PST6)
  (2R)-2,3-dihydroxy-3-methylbutanoate = 3-methyl-2-oxobutanoate + H2O [RHEA:24809]
  (2R,3R)-2,3-dihydroxy-3-methylpentanoate = (S)-3-methyl-2-oxopentanoate + H2O [RHEA:27694]

Not placed at a step:
Other members. Genes: AC631_05621 (A0A0V1PQU2)
